Folate biosynthesis in Halovivax ruber (strain DSM 18193 / JCM 13892 / XH-70)
Subsystem of Path2Models BMID000000142256, a genome-scale metabolic model of Halovivax ruber (strain DSM 18193 / JCM 13892 / XH-70). It holds 11 reactions and 8 genes.
The model assigns no subsystems; reactions are grouped by the KEGG pathway of their KEGG reaction, so a group may be only a fragment of its pathway. Arrows are two-way because the pipeline did not curate directions.

1. dihydrofolate:NAD+ oxidoreductase (MNXR14999_i), EC 1.5.1.3
   H(+) + NADH(2-) + folate <=> dihydrofolate(2-) + NAD(+)  (intracellular)
   Genes: HALRU_RS07065 [Halru_1456]

2. 5,6,7,8-tetrahydrofolate:NAD+ oxidoreductase (MNXR14705_i), EC 1.5.1.3
   H(+) + NADH(2-) + dihydrofolate(2-) <=> (6S)-5,6,7,8-tetrahydrofolate + NAD(+)  (intracellular)
   Genes: HALRU_RS07065 [Halru_1456]

3. 5,6,7,8-tetrahydrofolate:NAD+ oxidoreductase (MNXR14706_i), EC 1.5.1.3
   2 H(+) + 2 NADH(2-) + folate <=> (6S)-5,6,7,8-tetrahydrofolate + 2 NAD(+)  (intracellular)
   Genes: HALRU_RS07065 [Halru_1456]

4. 5,6,7,8-tetrahydrofolate:NADP+ oxidoreductase (MNXR1561_i), EC 1.5.1.3
   H(+) + dihydrofolate(2-) + NADPH <=> NADP(+) + (6S)-5,6,7,8-tetrahydrofolate  (intracellular)
   Genes: HALRU_RS07065 [Halru_1456]

5. dihydrofolate:NADP+ oxidoreductase (MNXR2269_i), EC 1.5.1.3
   H(+) + NADPH + folate <=> dihydrofolate(2-) + NADP(+)  (intracellular)
   Genes: HALRU_RS07065 [Halru_1456]

6. 5,6,7,8-tetrahydrofolate:NADP+ oxidoreductase (MNXR14707_i), EC 1.5.1.3
   2 H(+) + 2 NADPH + folate <=> 2 NADP(+) + (6S)-5,6,7,8-tetrahydrofolate  (intracellular)
   Genes: HALRU_RS07065 [Halru_1456]

7. GTP 8,9-lyase (cyclic pyranopterin monophosphate-forming) (MNXR61132_i), EC 4.1.99.18
   H2O + GTP <=> diphosphate(3-) + cyclic pyranopterin monophosphate hydrate  (intracellular)
   Genes: moaA [Halru_1758] or moaC [Halru_2156]

8. R09395 (MNXR61133_i)
   cyclic pyranopterin monophosphate hydrate + 2 a sulfur acceptor <=> Molybdopterin  (intracellular)
   Genes: HALRU_RS00555 [Halru_0119] or HALRU_RS03480 [Halru_0722]

9. 2-amino-4-hydroxy-6-hydroxymethyl-7,8-dihydropteridine-diphosphate:4-aminobenzoate 2-amino-4-hydroxydihydropteridine-6-methenyltransferase (MNXR55231_i), EC 2.5.1.15
   2-Amino-4-hydroxy-6-hydroxymethyl-7,8-dihydropteridine diphosphate + 4-aminobenzoate <=> diphosphate(3-) + 7,8-dihydropteroate  (intracellular)
   Genes: HALRU_RS06650 [Halru_1371] or folP [Halru_2323]

10. 2-amino-4-hydroxy-6-hydroxymethyl-7,8-dihydropteridine:4-aminobenzoate 2-amino-4-hydroxydihydropteridine-6-methenyltransferase (MNXR1587_i), EC 2.5.1.15
   H2O + 7,8-dihydropteroate <=> 4-aminobenzoate + 2-amino-6-(hydroxymethyl)-7,8-dihydropteridin-4-ol  (intracellular)
   Genes: HALRU_RS06650 [Halru_1371] or folP [Halru_2323]

11. 7-carboxy-7-carbaguanine:ammonia ligase (ADP-forming) (MNXR19155_i), EC 6.3.4.20
   H(+) + H2O + 7-cyano-7-deazaguanine + ADP + phosphate <=> NH4(+) + ATP + 7-carboxy-7-deazaguanine  (intracellular)
   Genes: queC [Halru_0597]

Genes: HALRU_RS07065, HALRU_RS06650, folP, moaA, moaC, HALRU_RS00555, HALRU_RS03480, queC